Organism: Moritella yayanosii. Proteins placed by automatic annotation (unreviewed entries).

Member: cysteine desulfurase (EC 2.8.1.7). Genes: iscS (MORIYA_2276, A0A330LP36)
  (sulfur carrier)-H + L-cysteine = (sulfur carrier)-SH + L-alanine [RHEA:43892]

Pathway: iron-sulfur cluster biosynthesis (cofactor biosynthesis) in Moritella yayanosii.
